One subsystem of phaeogem Laminaria digitata MALE, a genome-scale metabolic model of Laminaria digitata: 3 reactions and 9 genes.

1. rxn03050
   2-hydroxy-4-oxobutane-1,2,4-tricarboxylate <=> H2O + (1E,3E)-4-hydroxybuta-1,3-diene-1,2,4-tricarboxylate  (cytosol)
   Genes: (L_digitata_M_contig152363_1_1) or (L_digitata_M_contig72242_2_1) or (L_digitata_M_contig112658_1_1)

2. 4-oxalomesaconate keto---enol-isomerase
   (1E)-4-oxobut-1-ene-1,2,4-tricarboxylate <=> (1E,3E)-4-hydroxybuta-1,3-diene-1,2,4-tricarboxylate  (cytosol)
   Genes: (L_digitata_M_contig46076_1_1) or (L_digitata_M_contig150316_1_1)

3. 4-Hydroxy-4-carboxymethyl-2-oxoglutarate pyruvate-lyase
   2-hydroxy-4-oxobutane-1,2,4-tricarboxylate <=> pyruvate + oxaloacetate  (cytosol)
   Genes: (L_digitata_M_contig152421_1_1 and L_digitata_M_contig100229_1_1 and L_digitata_M_contig17605_2_1) or (L_digitata_M_contig27942_1_1)

Subsystem: gallate degradation I